Target: Slc4a8
Organism: Mus musculus (translated from human by orthology)
Evidence: text mining, prediction, high-throughput screens or automatic expansion of pathway diagrams; not curated as such by hand
Identifier: Q8JZR6
Protein name: Electroneutral sodium bicarbonate exchanger 1

Text-mined or predicted regulation:
Transcription factors without a cited paper, each regulates transcription of Slc4a8: Brca1, Cebpb, Ep300, Gtf2f1, Jun, Jund, Mxi1, Rad21, Smarca4, Smarcc1, Smc3 [ENCODE-distal]; Ctcf [ENCODE-distal, HOCOMOCO, JASPAR, PAZAR, ReMap, DoRothEA confidence B]; E2f1, Fos, Tfap2c [ENCODE-distal, PAZAR, DoRothEA confidence D]; Egr1, Esr1, Ets1, Foxa1, Gata3, Hnf4a, Sox2 [PAZAR, DoRothEA confidence D]; Gata6, Hhex, Rara [ReMap, DoRothEA confidence D]; Stat1 [HOCOMOCO, JASPAR, PAZAR, DoRothEA confidence C]